N(7)-methylguanine-tRNA biosynthesis in Flavobacterium branchiophilum FL-15

Class: tRNA modification. Proteins placed by automatic annotation (unreviewed entries).

Member: tRNA (guanine(46)-N(7))-methyltransferase (EC 2.1.1.33). Genes: trmB (FBFL15_0263, G2Z4C6)
  guanosine(46) in tRNA + S-adenosyl-L-methionine = N(7)-methylguanosine(46) in tRNA + S-adenosyl-L-homocysteine [RHEA:42708]
